SIRT1: predicted functional interactions
Reactome functional interaction network. Organism: Homo sapiens.

- SIRT1 has a predicted functional interaction (classifier score) with AKT1 (0.95), ARID4B (0.88), ATG5 (0.92), ATG7 (0.92), BCL11A (0.91), BCL6 (0.92), BMAL1 (0.91), CBX3 (0.91), CCNB1 (0.95), CDK1 (0.92), CDK2 (0.91), CDK6 (0.89), CHEK2 (0.92), CLOCK (0.91), CREB1 (0.89), CSNK2A1 (0.90), CSNK2A2 (0.90), CUL3 (0.90), DOT1L (0.89), DYRK1A (0.93), DYRK3 (0.91), EN1 (0.89), ESR1 (0.89), ESRRA (0.91), EZH2 (0.89), FOS (0.93), FOXL2 (0.89), FOXP3 (0.92), GAPDH (0.93), GLI1 (0.92), GLI2 (0.91), GTF2A1 (0.90), H2AC21 (0.89), H2AZ1 (0.89), HDAC1 (0.97), HDAC2 (0.94), HES1 (0.93), HES5 (0.93), HIC1 (0.91), HIF1A (0.91), HMGB1 (0.91), HNF1A (0.92), HNF4A (0.95), HSP90AA1 (0.91), ING1 (0.89), ING2 (0.89), IRS1 (0.93), IRS2 (0.92), JUN (0.93), JUND (0.91), KAT2A (0.89), KAT5 (0.96), KAT8 (0.94), KMT2A (0.91), KPNA6 (0.89), MAP1LC3A (0.89), MAP1LC3B (0.94), MAPK8 (0.90), MCM10 (0.89), MEF2C (0.89), MRE11 (0.89), MTOR (0.92), NDN (0.94), NFKB1 (0.92), NHLH2 (0.91), NR0B2 (0.91), NR1H2 (0.91), NR1H3 (0.92), NR1H4 (0.92), POTEF (0.90), PPARA (0.93), PPP4R3A (0.92), PRMT1 (0.89), RAD50 (0.89), RARA (0.92), RELA (0.93), RPA1 (0.89), RPTOR (0.89), SETD7 (0.89), SIRT2 (0.96), SIRT3 (0.91), SIRT7 (0.92), SMAD7 (0.93), SMARCD2 (0.89), SNW1 (0.91), SREBF1 (0.93), TOPBP1 (0.89), USP22 (0.89), WDR76 (0.89), ZMIZ1 (0.89).